Target: Septin3
Organism: Rattus norvegicus (translated from human by orthology)
Identifier: A0A8I6A6F5

Regulation collected from pathway and interaction resources:
Prkg1 activates Septin3 [HPRD, HPRD-phos, PhosphoSite, SIGNOR, iPTMnet; PMID 15107017]
Binding partners, no direction known: Cks1b [HuRI, IntAct; PMID 25416956, 32296183]; Cks1l [HuRI, IntAct; PMID 25416956, 32296183]; Eif6 [HPRD, SPIKE; PMID 16169070]; Mob1a [HuRI, IntAct; PMID 25416956, 32296183]; Mob1al1 [HuRI, IntAct; PMID 25416956, 32296183]; Rnf8 [HuRI, IntAct; PMID 25416956, 31515488, 32296183]; Sdcbp [HuRI, IntAct; PMID 25416956, 32296183]; Septin1 [HINT, IntAct; PMID 33961781, 32296183]; Septin3 [HINT, HuRI, IntAct; PMID 23163726, 32910969, 25416956, 32296183]; Septin6 [HINT, IntAct; PMID 33961781, 35271311, 25416956]; Wbp2 [HPRD, SPIKE; PMID 16169070]